A KEGG organism pathway
Organism: Aeromicrobium duanguangcaii (Prokaryotes > Bacteria > Actinomycetota > Aeromicrobium)
Derived from the reference map by orthology, which does not show that the pathway is active here.
Only part of this genome's gene assignments is listed here.

[Reaction sequence 1 (genes listed for only part of it)]
1) L-Leucine <=> 4-Methyl-2-oxopentanoate. L-Leucine + 2-Oxoglutarate <=> 4-Methyl-2-oxopentanoate + L-Glutamate (R01090, EC 2.6.1.42). Catalysed by branched-chain amino acid aminotransferase: NP095_06565.
2) 4-Methyl-2-oxopentanoate + Enzyme N6-(lipoyl)lysine => [Dihydrolipoyllysine-residue (2-methylpropanoyl)transferase] S-(3-methylbutanoyl)dihydrolipoyllysine. 4-Methyl-2-oxopentanoate + Thiamin diphosphate <=> 3-Methyl-1-hydroxybutyl-ThPP + CO2 (R07601, EC 1.2.4.4). Catalysed by 2-oxoisovalerate dehydrogenase E1 component subunit alpha: pdhA (NP095_14210); 2-oxoisovalerate dehydrogenase E1 component: NP095_10800. Then: 3-Methyl-1-hydroxybutyl-ThPP + Enzyme N6-(lipoyl)lysine <=> [Dihydrolipoyllysine-residue (2-methylpropanoyl)transferase] S-(3-methylbutanoyl)dihydrolipoyllysine + Thiamin diphosphate (R07602, EC 1.2.4.4). Catalysed by 2-oxoisovalerate dehydrogenase E1 component subunit alpha: pdhA; 2-oxoisovalerate dehydrogenase E1 component: NP095_10800.
3) [Dihydrolipoyllysine-residue (2-methylpropanoyl)transferase] S-(3-methylbutanoyl)dihydrolipoyllysine => 3-Methylbutanoyl-CoA + Enzyme N6-(dihydrolipoyl)lysine. 3-Methylbutanoyl-CoA + Enzyme N6-(dihydrolipoyl)lysine <=> CoA + [Dihydrolipoyllysine-residue (2-methylpropanoyl)transferase] S-(3-methylbutanoyl)dihydrolipoyllysine (R04097, EC 2.3.1.168). Catalysed by 2-oxoisovalerate dehydrogenase E2 component (dihydrolipoyl transacylase): NP095_14200.
4) Enzyme N6-(dihydrolipoyl)lysine => Enzyme N6-(lipoyl)lysine. Enzyme N6-(dihydrolipoyl)lysine + NAD+ <=> Enzyme N6-(lipoyl)lysine + NADH + H+ (R07618, EC 1.8.1.4). Catalysed by dihydrolipoyl dehydrogenase: lpdA (NP095_05740).
5) From the product of step 3: 3-Methylbutanoyl-CoA => 3-Methylcrotonyl-CoA. 3-Methylbutanoyl-CoA + FAD <=> 3-Methylcrotonyl-CoA + FADH2 (R04095, EC 1.3.8.7). Catalysed by acyl-CoA dehydrogenase: NP095_14670.
6) 3-Methylcrotonyl-CoA => 3-Methylglutaconyl-CoA. Reaction R04138.
7) 3-Methylglutaconyl-CoA <=> (S)-3-Hydroxy-3-methylglutaryl-CoA. Reaction R02085.
8) (S)-3-Hydroxy-3-methylglutaryl-CoA => Acetoacetate. Reaction R01360.

[Further reactions]
- Propanoyl-CoA => (S)-Methylmalonyl-CoA. ATP + Propanoyl-CoA + HCO3- <=> ADP + Orthophosphate + (S)-Methylmalonyl-CoA (R01859, EC 6.4.1.3). Catalysed by acetyl-CoA/propionyl-CoA/long-chain acyl-CoA carboxylase, biotin carboxylase, biotin carboxyl carrier protein: NP095_00380; acetyl-CoA/propionyl-CoA carboxylase carboxyl transferase subunit: NP095_12285; propionyl-CoA/long-chain acyl-CoA carboxylase carboxyl transferase subunit: NP095_12495.
- (S)-Methylmalonyl-CoA <=> (R)-Methylmalonyl-CoA. (R)-Methylmalonyl-CoA <=> (S)-Methylmalonyl-CoA (R02765, EC 5.1.99.1). Catalysed by methylmalonyl-CoA/ethylmalonyl-CoA epimerase: mce (NP095_10535).
- 3-Methyl-2-oxobutanoic acid + Thiamin diphosphate => 2-Methyl-1-hydroxypropyl-ThPP. 3-Methyl-2-oxobutanoic acid + Thiamin diphosphate <=> 2-Methyl-1-hydroxypropyl-ThPP + CO2 (R07599, EC 1.2.4.4). Catalysed by 2-oxoisovalerate dehydrogenase E1 component subunit alpha: pdhA; 2-oxoisovalerate dehydrogenase E1 component: NP095_10800.
- 2-Methyl-1-hydroxypropyl-ThPP + Enzyme N6-(lipoyl)lysine <=> [Dihydrolipoyllysine-residue (2-methylpropanoyl)transferase] S-(2-methylpropanoyl)dihydrolipoyllysine + Thiamin diphosphate (R07600, EC 1.2.4.4). Catalysed by 2-oxoisovalerate dehydrogenase E1 component subunit alpha: pdhA; 2-oxoisovalerate dehydrogenase E1 component: NP095_10800.
- (S)-3-Methyl-2-oxopentanoic acid + Thiamin diphosphate => 2-Methyl-1-hydroxybutyl-ThPP. (S)-3-Methyl-2-oxopentanoic acid + Thiamin diphosphate <=> 2-Methyl-1-hydroxybutyl-ThPP + CO2 (R07603, EC 1.2.4.4). Catalysed by 2-oxoisovalerate dehydrogenase E1 component subunit alpha: pdhA; 2-oxoisovalerate dehydrogenase E1 component: NP095_10800.
- Enzyme N6-(lipoyl)lysine + 2-Methyl-1-hydroxybutyl-ThPP => [Dihydrolipoyllysine-residue (2-methylpropanoyl)transferase] S-(2-methylbutanoyl)dihydrolipoyllysine + Thiamin diphosphate. 2-Methyl-1-hydroxybutyl-ThPP + Enzyme N6-(lipoyl)lysine <=> [Dihydrolipoyllysine-residue (2-methylpropanoyl)transferase] S-(2-methylbutanoyl)dihydrolipoyllysine + Thiamin diphosphate (R07604, EC 1.2.4.4). Catalysed by 2-oxoisovalerate dehydrogenase E1 component subunit alpha: pdhA; 2-oxoisovalerate dehydrogenase E1 component: NP095_10800.
- [Dihydrolipoyllysine-residue (2-methylpropanoyl)transferase] S-(2-methylbutanoyl)dihydrolipoyllysine => (S)-2-Methylbutanoyl-CoA + Enzyme N6-(dihydrolipoyl)lysine. (S)-2-Methylbutanoyl-CoA + Enzyme N6-(dihydrolipoyl)lysine <=> CoA + [Dihydrolipoyllysine-residue (2-methylpropanoyl)transferase] S-(2-methylbutanoyl)dihydrolipoyllysine (R03174, EC 2.3.1.168). Catalysed by 2-oxoisovalerate dehydrogenase E2 component (dihydrolipoyl transacylase): NP095_14200.
- (S)-2-Methylbutanoyl-CoA => 2-Methylbut-2-enoyl-CoA. (S)-2-Methylbutanoyl-CoA + Acceptor <=> 2-Methylbut-2-enoyl-CoA + Reduced acceptor (R03172, EC 1.3.8.7). Catalysed by acyl-CoA dehydrogenase: NP095_14670.
- 2-Methylbut-2-enoyl-CoA => (2S,3S)-3-Hydroxy-2-methylbutanoyl-CoA. (2S,3S)-3-Hydroxy-2-methylbutanoyl-CoA <=> 2-Methylbut-2-enoyl-CoA + H2O (R04204, EC 4.2.1.17). Catalysed by enoyl-CoA hydratase: NP095_10490.
- Acetyl-CoA <=> Acetoacetyl-CoA. 2 Acetyl-CoA <=> CoA + Acetoacetyl-CoA (R00238, EC 2.3.1.9). Catalysed by acetyl-CoA C-acetyltransferase: NP095_02595, NP095_02685, NP095_02695, NP095_08935, NP095_10525, NP095_12325, NP095_14570.
- [Dihydrolipoyllysine-residue (2-methylpropanoyl)transferase] S-(2-methylpropanoyl)dihydrolipoyllysine => 2-Methylpropanoyl-CoA + Enzyme N6-(dihydrolipoyl)lysine. 2-Methylpropanoyl-CoA + Enzyme N6-(dihydrolipoyl)lysine <=> CoA + [Dihydrolipoyllysine-residue (2-methylpropanoyl)transferase] S-(2-methylpropanoyl)dihydrolipoyllysine (R02662, EC 2.3.1.168). Catalysed by 2-oxoisovalerate dehydrogenase E2 component (dihydrolipoyl transacylase): NP095_14200.
- 2-Methylpropanoyl-CoA => 2-Methylprop-2-enoyl-CoA. 2-Methylpropanoyl-CoA + Acceptor <=> 2-Methylprop-2-enoyl-CoA + Reduced acceptor (R02661, EC 1.3.8.7). Catalysed by acyl-CoA dehydrogenase: NP095_14670.
- 2-Methylprop-2-enoyl-CoA => (S)-3-Hydroxyisobutyryl-CoA. 2-Methylprop-2-enoyl-CoA + H2O <=> (S)-3-Hydroxyisobutyryl-CoA (R04224, EC 4.2.1.17). Catalysed by enoyl-CoA hydratase: NP095_10490.
- (S)-Methylmalonate semialdehyde => Methylmalonate. (S)-Methylmalonate semialdehyde + NAD+ + H2O <=> Methylmalonate + NADH + H+ (R03869, EC 1.2.1.3). Catalysed by aldehyde dehydrogenase (NAD+): NP095_12620.
- 3-Methylcrotonyl-CoA <=> 3-Hydroxyisovaleryl-CoA. 3-Hydroxyisovaleryl-CoA <=> 3-Methylcrotonyl-CoA + H2O (R04137, EC 4.2.1.17). Catalysed by enoyl-CoA hydratase: NP095_10490.
- Acetoacetate => Acetoacetyl-CoA. ATP + Acetoacetate + CoA <=> AMP + Diphosphate + Acetoacetyl-CoA (R01357, EC 6.2.1.16). Catalysed by acetoacetyl-CoA synthetase: NP095_00575.
- L-Valine <=> 3-Methyl-2-oxobutanoic acid. L-Valine + 2-Oxoglutarate <=> 3-Methyl-2-oxobutanoic acid + L-Glutamate (R01214, EC 2.6.1.42). Catalysed by branched-chain amino acid aminotransferase: NP095_06565.
- L-Valine <=> 3-Methyl-2-oxobutanoic acid. L-Valine + H2O + NAD+ <=> 3-Methyl-2-oxobutanoic acid + Ammonia + NADH + H+ (R01434, EC 1.4.1.23). Catalysed by valine dehydrogenase (NAD+): NP095_13330.
- L-Isoleucine <=> (S)-3-Methyl-2-oxopentanoic acid. L-Isoleucine + 2-Oxoglutarate <=> (S)-3-Methyl-2-oxopentanoic acid + L-Glutamate (R02199, EC 2.6.1.42). Catalysed by branched-chain amino acid aminotransferase: NP095_06565.

This pathway is Valine, leucine and isoleucine degradation - Aeromicrobium duanguangcaii.
KEGG pathway adb00280
Class: Metabolism > Amino acid metabolism
